L-proline biosynthesis in Streptomyces agglomeratus

Class: Amino-acid biosynthesis. Proteins placed by automatic annotation (unreviewed entries).

Sub-pathway: L-glutamate 5-semialdehyde from L-glutamate
Step 1 of 2: glutamate 5-kinase (EC 2.7.2.11). Genes: proB (AS594_22935, A0A1E5PBK8)
  L-glutamate + ATP = L-glutamyl 5-phosphate + ADP [RHEA:14877]
Step 2 of 2: glutamate-5-semialdehyde dehydrogenase (EC 1.2.1.41). Genes: proA (AS594_22945, A0A1E5PBZ1)
  L-glutamate 5-semialdehyde + phosphate + NADP(+) = L-glutamyl 5-phosphate + NADPH + H(+) [RHEA:19541]

Sub-pathway: L-proline from L-glutamate 5-semialdehyde
Step 1 of 1: pyrroline-5-carboxylate reductase (EC 1.5.1.2). Genes: proC (AS594_15510, A0A1E5P828)
  L-proline + NADP(+) = (S)-1-pyrroline-5-carboxylate + NADPH + 2 H(+) [RHEA:14109]
  L-proline + NAD(+) = (S)-1-pyrroline-5-carboxylate + NADH + 2 H(+) [RHEA:14105]

Not placed at a step:
Other members. Genes: AS594_13795 (A0A1E5P7A5)
